Organism: Pseudorhodobacter antarcticus. Proteins placed by automatic annotation (unreviewed entries).

Sub-pathway: (S)-tetrahydrodipicolinate from L-aspartate
Step 1 of 4: aspartate kinase (EC 2.7.2.4). Genes: SAMN05216227_100225 (A0A1H8AYK7)
  L-aspartate + ATP = 4-phospho-L-aspartate + ADP [RHEA:23776]
Step 2 of 4: aspartate-semialdehyde dehydrogenase (EC 1.2.1.11). Genes: asd (SAMN05216227_1001171, A0A1H8AM26)
  L-aspartate 4-semialdehyde + phosphate + NADP(+) = 4-phospho-L-aspartate + NADPH + H(+) [RHEA:24284]
Step 3 of 4: 4-hydroxy-tetrahydrodipicolinate synthase (EC 4.3.3.7). Genes: dapA (SAMN05216227_100149, A0A1H8AA04)
  L-aspartate 4-semialdehyde + pyruvate = (2S,4S)-4-hydroxy-2,3,4,5-tetrahydrodipicolinate + H2O + H(+) [RHEA:34171]
Step 4 of 4: 4-hydroxy-tetrahydrodipicolinate reductase (EC 1.17.1.8). Genes: dapB (SAMN05216227_101768, A0A1H8HN13)
  (S)-2,3,4,5-tetrahydrodipicolinate + NAD(+) + H2O = (2S,4S)-4-hydroxy-2,3,4,5-tetrahydrodipicolinate + NADH + H(+) [RHEA:35323]
  (S)-2,3,4,5-tetrahydrodipicolinate + NADP(+) + H2O = (2S,4S)-4-hydroxy-2,3,4,5-tetrahydrodipicolinate + NADPH + H(+) [RHEA:35331]

Sub-pathway: LL-2,6-diaminopimelate from (S)-tetrahydrodipicolinate (succinylase route)
Step 1 of 3: 2,3,4,5-tetrahydropyridine-2,6-dicarboxylate N-succinyltransferase (EC 2.3.1.117). Genes: dapD (SAMN05216227_1001153, A0A1H8ALX7)
  (S)-2,3,4,5-tetrahydrodipicolinate + succinyl-CoA + H2O = (S)-2-succinylamino-6-oxoheptanedioate + CoA [RHEA:17325]
Step 3 of 3: succinyl-diaminopimelate desuccinylase (EC 3.5.1.18). Genes: dapE (SAMN05216227_100874, A0A1H8E6J1)
  N-succinyl-(2S,6S)-2,6-diaminopimelate + H2O = (2S,6S)-2,6-diaminopimelate + succinate [RHEA:22608]

Sub-pathway: DL-2,6-diaminopimelate from LL-2,6-diaminopimelate
Step 1 of 1: diaminopimelate epimerase (EC 5.1.1.7). Genes: dapF (SAMN05216227_101673, A0A1H8HC02)
  (2S,6S)-2,6-diaminopimelate = meso-2,6-diaminopimelate [RHEA:15393]

Sub-pathway: L-lysine from DL-2,6-diaminopimelate
Step 1 of 1: diaminopimelate decarboxylase (EC 4.1.1.20). Genes: lysA (SAMN05216227_1001102, A0A1H8AGT3)
  meso-2,6-diaminopimelate + H(+) = L-lysine + CO2 [RHEA:15101]

Pathway: L-lysine biosynthesis via DAP pathway (amino-acid biosynthesis) in Pseudorhodobacter antarcticus.
